# Degradation of flavonoids - Firmicutes bacterium ASF500
KEGG pathway fbs00946
Organism: Firmicutes bacterium ASF500 (Prokaryotes > Bacteria > other Bacillota > unclassified Bacillota)
The steps and any description are KEGG's general ones. This genome's genes are matched to them by orthology.
Only part of this genome's gene assignments is listed here.
Class: Metabolism > Biosynthesis of other secondary metabolites

[Reactions]
  Daidzin => Daidzein. Daidzin + H2O <=> Daidzein + beta-D-Glucose (R13051, EC 3.2.1.21). Catalysed by beta-glucosidase: nagZ (N510_001334).
  Genistin => Genistein. Genistin + H2O <=> Genistein + beta-D-Glucose (R13052, EC 3.2.1.21). Catalysed by beta-glucosidase: nagZ.
  Isoquercitrin => Quercetin. Isoquercitrin + H2O <=> Quercetin + beta-D-Glucose (R13065, EC 3.2.1.21). Catalysed by beta-glucosidase: nagZ.
  Naringenin 7-O-beta-D-glucoside => Naringenin. Naringenin 7-O-beta-D-glucoside + H2O <=> Naringenin + beta-D-Glucose (R13081, EC 3.2.1.21). Catalysed by beta-glucosidase: nagZ.
